Pathway: Flagellar assembly - Ferribacterium limneticum
KEGG pathway fle02040
Organism: Ferribacterium limneticum (Prokaryotes > Bacteria > Betaproteobacteria > Ferribacterium)
Genes are placed on KEGG's reference pathway by orthology. The organism may not use every step.
Class: Cellular Processes > Cell motility

[Genes]
* fliE (KI610_04080): flagellar hook-basal body complex protein FliE [K02408]
* fliF (KI610_04065): flagellar M-ring protein FliF [K02409]
* fliG (KI610_04060): flagellar motor switch protein FliG [K02410]
* KI610_04055: flagellar assembly protein FliH [K02411]
* fliI (KI610_04050): flagellar protein export ATPase FliI [K02412; EC 7.4.2.8]
* fliJ (KI610_04045): flagellar export protein FliJ [K02413]
* KI610_04040: flagellar hook-length control protein FliK [K02414]
* KI610_04035: flagellar basal body-associated FliL family protein [K02415]
* KI610_12345: flagellar basal body-associated FliL family protein [K02415]
* fliM (KI610_04030): flagellar motor switch protein FliM [K02416]
* fliN (KI610_04025): flagellar motor switch protein FliN [K02417]
* fliO (KI610_04020): flagellar biosynthetic protein FliO [K02418]
* fliP (KI610_04015): flagellar type III secretion system pore protein FliP [K02419]
* fliQ (KI610_04010): flagellar biosynthesis protein FliQ [K02420]
* fliR (KI610_04005): flagellar biosynthetic protein FliR [K02421]
* flhA (KI610_03900): flagellar biosynthesis protein FlhA [K02400]
* flhB (KI610_03895): flagellar type III secretion system protein FlhB [K02401]
* flgA (KI610_03940): flagellar basal body P-ring formation protein FlgA [K02386]
* flgB (KI610_03945): flagellar basal body rod protein FlgB [K02387]
* flgC (KI610_03950): flagellar basal body rod protein FlgC [K02388]
* KI610_03955: flagellar hook assembly protein FlgD [K02389]
* flgE (KI610_03960): flagellar hook protein FlgE [K02390]
* flgF (KI610_03965): flagellar basal-body rod protein FlgF [K02391]
* flgG (KI610_03970): flagellar basal-body rod protein FlgG [K02392]
* KI610_03975: flagellar basal body L-ring protein FlgH [K02393]
* KI610_03980: flagellar basal body P-ring protein FlgI [K02394]
* flgJ (KI610_03985): flagellar assembly peptidoglycan hydrolase FlgJ [K02395]
* flgK (KI610_03990): flagellar hook-associated protein FlgK [K02396]
* flgL (KI610_03995): flagellar hook-associated protein FlgL [K02397]
* KI610_04115: flagellin FliC [K02406]
* fliD (KI610_04105): flagellar filament capping protein FliD [K02407]
* fliS (KI610_04100): flagellar export chaperone FliS [K02422]
* motA (KI610_03805): flagellar motor stator protein MotA [K02556]
* KI610_03920: flagellar motor protein [K02556]
* motB (KI610_03810): flagellar motor protein MotB [K02557]
* motD (KI610_03925): flagellar motor protein MotD [K02557]
* flgM (KI610_03935): flagellar biosynthesis anti-sigma factor FlgM [K02398]
* KI610_03930: flagellar protein FlgN [K02399]
* rpoD (KI610_17125): RNA polymerase sigma factor RpoD [K03086]
* KI610_13705: hypothetical protein [K02402]
* KI610_19615: RNA polymerase factor sigma-54 [K03092]
* KI610_04075: sigma-54-dependent Fis family transcriptional regulator [K10943]
* KI610_03915: RNA polymerase sigma factor FliA [K02405]
